RNA polymerase - Blautia wexlerae
KEGG pathway bwx03020
Organism: Blautia wexlerae (Prokaryotes > Bacteria > Clostridia > Blautia)
Genes are placed on KEGG's reference pathway by orthology. The organism may not use every step.
Class: Genetic Information Processing > Transcription

[Genes]
- NQ550_18985: DNA-directed RNA polymerase subunit beta [K03043; EC 2.7.7.6]
- rpoC (NQ550_18980): DNA-directed RNA polymerase subunit beta' [K03046; EC 2.7.7.6]
- NQ550_15150: DNA-directed RNA polymerase subunit alpha [K03040; EC 2.7.7.6]
